A KEGG organism pathway
Organism: Anopheles darlingi (American malaria mosquito) (Eukaryotes > Animals > Insects > Diptera)
Projected from a reference pathway through KEGG orthologs, so not all of it need apply to this organism.
Only part of this genome's gene assignments is listed here.

Reaction sequence 1 (genes listed for only part of it):
Step 1: Acetyl-CoA <=> Acetoacetyl-CoA. Reaction R00238.
Step 2: Acetoacetyl-CoA + Acetyl-CoA => (S)-3-Hydroxy-3-methylglutaryl-CoA. (S)-3-Hydroxy-3-methylglutaryl-CoA + CoA <=> Acetyl-CoA + H2O + Acetoacetyl-CoA (R01978, EC 2.3.3.10). Catalysed by hydroxymethylglutaryl-CoA synthase: 125955026.
Step 3: (S)-3-Hydroxy-3-methylglutaryl-CoA => (R)-Mevalonate. (R)-Mevalonate + CoA + 2 NADP+ <=> (S)-3-Hydroxy-3-methylglutaryl-CoA + 2 NADPH + 2 H+ (R02082, EC 1.1.1.34). Catalysed by hydroxymethylglutaryl-CoA reductase (NADPH): Hmgcr (125948525).
Step 4: (R)-Mevalonate => (R)-5-Phosphomevalonate. ATP + (R)-Mevalonate <=> ADP + (R)-5-Phosphomevalonate (R02245, EC 2.7.1.36). Catalysed by mevalonate kinase: 125960087.
Step 5: (R)-5-Phosphomevalonate => (R)-5-Diphosphomevalonate. ATP + (R)-5-Phosphomevalonate <=> ADP + (R)-5-Diphosphomevalonate (R03245, EC 2.7.4.2). Catalysed by phosphomevalonate kinase: 125960056.
Step 6: (R)-5-Diphosphomevalonate => Isopentenyl diphosphate. ATP + (R)-5-Diphosphomevalonate <=> ADP + Orthophosphate + Isopentenyl diphosphate + CO2 (R01121, EC 4.1.1.33). Catalysed by diphosphomevalonate decarboxylase: Mvd (125949755).
Step 7: Isopentenyl diphosphate <=> Dimethylallyl diphosphate (R01123, EC 5.3.3.2). Catalysed by isopentenyl-diphosphate Delta-isomerase: Idi (125949056).

Reaction sequence 2:
Step 1: Dimethylallyl diphosphate + Isopentenyl diphosphate => Geranyl diphosphate. Dimethylallyl diphosphate + Isopentenyl diphosphate <=> Diphosphate + Geranyl diphosphate (R01658, EC 2.5.1.1). Catalysed by farnesyl diphosphate synthase: Fpps (125957413); geranylgeranyl diphosphate synthase, type III: qm (125958058).
Step 2: Geranyl diphosphate + Isopentenyl diphosphate => trans,trans-Farnesyl diphosphate. Geranyl diphosphate + Isopentenyl diphosphate <=> Diphosphate + trans,trans-Farnesyl diphosphate (R02003, EC 2.5.1.10). Catalysed by farnesyl diphosphate synthase: Fpps; geranylgeranyl diphosphate synthase, type III: qm.
Step 3: trans,trans-Farnesyl diphosphate + Isopentenyl diphosphate => Geranylgeranyl diphosphate. trans,trans-Farnesyl diphosphate + Isopentenyl diphosphate <=> Diphosphate + Geranylgeranyl diphosphate (R02061, EC 2.5.1.29). Catalysed by geranylgeranyl diphosphate synthase, type III: qm.

Further reactions:
* trans,trans-Farnesyl diphosphate => ditrans,polycis-Polyprenyl diphosphate. trans,trans-Farnesyl diphosphate + n Isopentenyl diphosphate <=> ditrans,polycis-Polyprenyl diphosphate + n Diphosphate (R05556, EC 2.5.1.87). Catalysed by ditrans,polycis-polyprenyl diphosphate synthase: Dhdds (125949047); dehydrodolichyl diphosphate syntase complex subunit NUS1: Tango14 (125956939).
* (2E,6E)-Farnesol <=> 2-trans,6-trans-Farnesal. (2E,6E)-Farnesol + NADP+ <=> 2-trans,6-trans-Farnesal + NADPH + H+ (R03264, EC 1.1.1.216). Catalysed by NADP+-dependent farnesol dehydrogenase: 125953280.
* trans,trans-Farnesyl diphosphate => all-trans-Decaprenyl diphosphate. trans,trans-Farnesyl diphosphate + 7 Isopentenyl diphosphate <=> all-trans-Decaprenyl diphosphate + 7 Diphosphate (R09249, EC 2.5.1.91). Catalysed by decaprenyl-diphosphate synthase subunit 2: 125954824, 125954825.
* trans,trans-Farnesyl diphosphate => S-Farnesyl protein. trans,trans-Farnesyl diphosphate + Protein-cysteine <=> S-Farnesyl protein + Diphosphate (R09844, EC 2.5.1.58). Catalysed by protein farnesyltransferase subunit beta: Fntb (125950043); protein farnesyltransferase/geranylgeranyltransferase type-1 subunit alpha: Fnta (125955945).
* S-Farnesyl protein => Protein C-terminal S-farnesyl-L-cysteine. S-Farnesyl protein + H2O <=> Protein C-terminal S-farnesyl-L-cysteine + Peptide (R09845, EC 3.4.24.84). Catalysed by STE24 endopeptidase: 125950249; intramembrane prenyl-peptidase: Sras (125950054).
* Protein C-terminal S-farnesyl-L-cysteine => Protein C-terminal S-farnesyl-L-cysteine methyl ester. S-Adenosyl-L-methionine + Protein C-terminal S-farnesyl-L-cysteine <=> S-Adenosyl-L-homocysteine + Protein C-terminal S-farnesyl-L-cysteine methyl ester (R04496, EC 2.1.1.100). Catalysed by protein-S-isoprenylcysteine O-methyltransferase: ste14 (125951908).

Name of this pathway: Terpenoid backbone biosynthesis - Anopheles darlingi (American malaria mosquito)
KEGG pathway adar00900
Class: Metabolism > Metabolism of terpenoids and polyketides

Modules complete in this genome:
* C10-C20 isoprenoid biosynthesis, non-plant eukaryotes (M00367)
* C5 isoprenoid biosynthesis, mevalonate pathway (M00095)
